DTTP biosynthesis in Thalassospira profundimaris

Class: Pyrimidine metabolism. Proteins placed by automatic annotation (unreviewed entries).

Member: thymidylate synthase (EC 2.1.1.45). Genes: thyA (TH25_25395, A0A367WFQ4), thyA (TH30_17275, A0A367WRB2)
  dUMP + (6R)-5,10-methylene-5,6,7,8-tetrahydrofolate = 7,8-dihydrofolate + dTMP [RHEA:12104]
